Carbohydrate-active enzymes of one genome, by CAZy family (locus or protein name [GenBank protein]).
Glycoside Hydrolases (GH) in 20 proteins; GlycosylTransferases (GT) in 27 proteins; Carbohydrate Esterases (CE) in 3 proteins; Carbohydrate-Binding Modules (CBM) in 2 proteins

GH3
  DM30_04355 [AIN90352.1]
GH23
  DM30_00250 [AIN89591.1]
  DM30_07445 [AIN90912.1]
  DM30_07120 [AIN90851.1]
  DM30_03240 [AIN90142.1]
GH25
  DM30_07140 [AIN90855.1]
  DM30_09210 [AIN91223.1]
GH26
  DM30_14310 [AIN92158.1]
GH73
  DM30_01205 [AIN89769.1]
GH102
  DM30_10455 [AIN91452.1]
GH103
  DM30_00090 [AIN89560.1]
  DM30_11265 [AIN91599.1]
  DM30_07145 [AIN90856.1]
GH108
  DM30_04895 [AIN90445.1]
  DM30_04245 [AIN90330.1]
GHnc
  DM30_11260 [AIN91598.1]
  DM30_16740 [AIN92606.1]
  DM30_05970 [AIN90640.1]
GT2
  DM30_11580 [AIN91659.1]
  DM30_01575 [AIN89830.1]
  DM30_11430 [AIN91631.1]
  DM30_04630 [AIN90402.1]
  DM30_14325 [AIN92161.1]
GT4
  DM30_07395 [AIN90903.1]
  DM30_04885 [AIN90443.1]
  DM30_03890 (fragment) [AIN90264.1]
  DM30_02675 [AIN90038.1]
  DM30_02720 [AIN90045.1]
GT19
  DM30_05700 [AIN90592.1]
GT25
  DM30_07890 [AIN90992.1]
  DM30_01695 [AIN89854.1]
GT25+GT121
  DM30_03105 [AIN90119.1]
GT26
  DM30_11420 (fragment) [AIN91629.1]
GT28
  DM30_07070 [AIN90841.1]
GT30
  DM30_11955 [AIN91726.1]
GT32
  DM30_05530 (probable fragment) [AIN90558.1]
GT51
  DM30_00510 [AIN89640.1]
  DM30_02940 [AIN90088.1]
  DM30_04540 [AIN90386.1]
GT83
  DM30_11590 [AIN91661.1]
GT84+GH189+GH94
  DM30_00480 [AIN89634.1]
GT119
  DM30_07075 [AIN90842.1]
GTnc
  DM30_02005 (fragment) [AIN89915.1]
  DM30_04880 [AIN90442.1]
CE4
  DM30_01810 [AIN89877.1]
CE9
  DM30_12545 [AIN91835.1]
CE11
  DM30_07035 [AIN90834.1]
CBM50
  DM30_02240 [AIN89960.1]
  DM30_04405 [AIN90362.1]

Name of this entry: Brucella abortus ZW053.